A KEGG organism pathway
Organism: Monodelphis domestica (gray short-tailed opossum) (Eukaryotes > Animals > Mammals > Didelphimorphia)
Genes are placed on KEGG's reference pathway by orthology. The organism may not use every step.

Interactions and regulation (reference wiring, genes placed by orthology):
Key: -> activation, -| inhibition, => induced expression, =| repressed expression, --- binding, -+- dissociation, ..> indirect effect, -/- lost interaction, ... state change.
EGFR -> SHC1/SHC3/SHC4
SHC1/SHC3/SHC4 -> SOS2/SOS1
SOS2/SOS1 -> KRAS
KRAS -> BRAF
BRAF --- YWHAB/YWHAZ/YWHAQ
BRAF phosphorylates MAP2K1
MAP2K1 phosphorylates MAPK3/MAPK1
MAPK3/MAPK1 -| CIC; TLE3 group (TLE3, TLE1, TLE4, TLE2, 100026206 [GRO]); ETV6/ETV7 (phosphorylation)
MAPK3/MAPK1 phosphorylates ETS1
ETS1 => PROX1
TLE3 group =| NR2E1
CIC =| NR2E1
ETV6/ETV7 =| PROX1
RASA1 -| KRAS
PTPN11/100023824 [PTPN11] -> GRB2
GRB2 -> SOS2/SOS1
SPRY2 -| GRB2
SPRY2 -> RASA3
RASA3 -| KRAS
PPP2CB/PPP2CA dephosphorylates KSR2 and BRAF
KSR2 --- YWHAB/YWHAZ/YWHAQ
CNKSR2 -> BRAF
CNKSR2 --- SAMD10/SAMD12
IPO7 -> MAPK3/MAPK1
XPO1 -| ETV6/ETV7
SIAH1 --- TBL1X/TBL1XR1
SIAH1 -> UBE2D1 group (UBE2D1, UBE2D3, UBE2D2, UBE2D4)
FRK phosphorylates DOK2
SRC phosphorylates DOK2
TEC phosphorylates DOK2
RREB1 -| JUN
JUN => BMP4; PFN2 group (PFN2, PFN1, PFN3, PFN4); DUSP10
DUSP10 -| MAPK9/MAPK10 (dephosphorylation)
MAPK9/MAPK10 phosphorylates JUN
MAPK9/MAPK10 -| ETV6/ETV7 (phosphorylation)
ETV6/ETV7 =| BMP4; PFN2 group; DUSP10
RAC1 -> TNIK; MAP3K9
TNIK phosphorylates MAP3K9 and MAP3K7
TNIK --- TRAF6
TRAF6 --- MAP3K7
MAP3K7 phosphorylates MAP2K7 and MAP2K4
MAP2K4 phosphorylates MAPK9/MAPK10
MAP2K7 phosphorylates MAPK9/MAPK10
MAP3K9 phosphorylates MAP2K7
PPM1B -| MAP3K9; MAP3K7 (dephosphorylation)
STRN3/STRN4/STRN --- MAPK9/MAPK10; MAP2K7; JUN
CYLD -> TRAF6
TAB2 --- TRAF6; MAP3K7
MAP3K4 phosphorylates MAP2K3
MAP2K3 phosphorylates MAPK12 group (MAPK12, MAPK11, MAPK14, MAPK13)
MAPK12 group phosphorylates ATF2 and MEF2A
MAPK12 group => TBX2 (indirect effect)
ATF2 => DUOX2/DUOX1
MEF2A => SOD2
MAP3K5 phosphorylates MAP2K3
MAP3K7 phosphorylates MAP2K3
MAP3K9 phosphorylates MAP2K3
BMP4 -> BMPR1B
BMPR1B ..> MAPK12 group

Genes:
ETS1 (100016808): ETS proto-oncogene 1, transcription factor [K02678]
SOS2 (100029256): SOS Ras/Rho guanine nucleotide exchange factor 2 [K03099]
SOS1 (100618058): SOS Ras/Rac guanine nucleotide exchange factor 1 [K03099]
TRAF6 (100010055): TNF receptor associated factor 6 [K03175; EC 2.3.2.27]
ETV6 (100018557): ETS variant 6 [K03211]
ETV7 (100028964): ETS variant 7 [K03211]
RASA1 (100013724): RAS p21 protein activator 1 [K04352]
EGFR (100029625): epidermal growth factor receptor [K04361; EC 2.7.10.1]
GRB2 (100022894): growth factor receptor bound protein 2 [K04364]
BRAF (100024057): B-Raf proto-oncogene, serine/threonine kinase [K04365; EC 2.7.11.1]
MAP2K1 (100018410): mitogen-activated protein kinase kinase 1 [K04368; EC 2.7.12.2]
MAPK3 (100012916): mitogen-activated protein kinase 3 [K04371; EC 2.7.11.24]
MAPK1 (100028096): mitogen-activated protein kinase 1 [K04371; EC 2.7.11.24]
PPP2CB (100012652): protein phosphatase 2 catalytic subunit beta [K04382; EC 3.1.3.16]
PPP2CA (100017519): protein phosphatase 2 catalytic subunit alpha [K04382; EC 3.1.3.16]
RAC1 (100026992): ras-related C3 botulinum toxin substrate 1 (rho family, small GTP binding protein Rac1) [K04392]
TAB2 (100026855): TGF-beta activated kinase 1/MAP3K7 binding protein 2 [K04404]
MAP3K9 (100020082): mitogen-activated protein kinase kinase kinase 9 [K04417; EC 2.7.11.25]
MAP3K5 (100031527): mitogen-activated protein kinase kinase kinase 5 [K04426; EC 2.7.11.25]
MAP3K7 (100019975): mitogen-activated protein kinase kinase kinase 7 [K04427; EC 2.7.11.25]
MAP3K4 (100032495): mitogen-activated protein kinase kinase kinase 4 [K04428; EC 2.7.11.25]
MAP2K4 (100019828): mitogen-activated protein kinase kinase 4 [K04430; EC 2.7.12.2]
MAP2K7 (100026752): mitogen-activated protein kinase kinase 7 [K04431; EC 2.7.12.2]
MAP2K3 (100016872): mitogen-activated protein kinase kinase 3 [K04432; EC 2.7.12.2]
MAPK9 (100028089): mitogen-activated protein kinase 9 [K04440; EC 2.7.11.24]
MAPK10 (100618895): mitogen-activated protein kinase 10 [K04440; EC 2.7.11.24]
MAPK12 (100010279): mitogen-activated protein kinase 12 [K04441; EC 2.7.11.24]
MAPK11 (100010891): mitogen-activated protein kinase 11 [K04441; EC 2.7.11.24]
MAPK14 (100026324): mitogen-activated protein kinase 14 [K04441; EC 2.7.11.24]
MAPK13 (100028821): mitogen-activated protein kinase 13 [K04441; EC 2.7.11.24]
JUN (100018774): Jun proto-oncogene, AP-1 transcription factor subunit [K04448]
ATF2 (100025939): activating transcription factor 2 [K04450]
PPM1B (100033369): protein phosphatase, Mg2+/Mn2+ dependent 1B [K04461; EC 3.1.3.16]
TLE3 (100019352): transducin like enhancer of split 3 [K04497]
TLE1 (100021846): transducin like enhancer of split 1 [K04497]
TLE4 (100021905): transducin-like enhancer protein 4 [K04497]
TLE2 (100026188): transducin like enhancer of split 2 [K04497]
100026206: transducin-like enhancer protein 1 [K04497]
SIAH1 (100016498): siah E3 ubiquitin protein ligase 1 [K04506; EC 2.3.2.27]
TBL1X (100032110): transducin beta like 1X-linked [K04508]
TBL1XR1 (100619476): transducin beta like 1 X-linked receptor 1 [K04508]
SOD2 (100032426): superoxide dismutase 2 [K04564; EC 1.15.1.1]
BMP4 (100010652): bone morphogenetic protein 4 [K04662]
SRC (100029391): SRC proto-oncogene, non-receptor tyrosine kinase [K05704; EC 2.7.10.2]
PFN2 (100012072): profilin 2 [K05759]
PFN1 (100016522): profilin 1 [K05759]
PFN3 (100031959): profilin 3 [K05759]
PFN4 (107650459): profilin family member 4 [K05759]
SHC1 (100016090): SHC adaptor protein 1 [K06279]
SHC3 (100024603): SHC adaptor protein 3 [K06279]
SHC4 (100031128): SHC adaptor protein 4 [K06279]
UBE2D1 (100013744): ubiquitin conjugating enzyme E2 D1 [K06689; EC 2.3.2.23]
UBE2D3 (100014364): ubiquitin conjugating enzyme E2 D3 [K06689; EC 2.3.2.23]
UBE2D2 (100025703): ubiquitin conjugating enzyme E2 D2 [K06689; EC 2.3.2.23]
UBE2D4 (100025846): ubiquitin conjugating enzyme E2 D4 (putative) [K06689; EC 2.3.2.23]
100023824: tyrosine-protein phosphatase non-receptor type 11-like [K07293; EC 3.1.3.48]
PTPN11 (100028991): protein tyrosine phosphatase, non-receptor type 11 [K07293; EC 3.1.3.48]
TEC (100019245): tec protein tyrosine kinase [K07364; EC 2.7.10.2]
KRAS (554186): KRAS proto-oncogene, GTPase [K07827]
NR2E1 (100021618): nuclear receptor subfamily 2 group E member 1 [K08545]
CYLD (100014031): CYLD lysine 63 deubiquitinase [K08601; EC 3.4.19.12]
TNIK (100010300): TRAF2 and NCK interacting kinase [K08840; EC 2.7.11.1]
FRK (100022866): fyn related Src family tyrosine kinase [K08892; EC 2.7.10.2]
MEF2A (100020349): myocyte enhancer factor 2A [K09260]
TBX2 (100010007): T-box 2 [K10176]
RASA3 (100021209): RAS p21 protein activator 3 [K12380]
DUOX2 (100012658): dual oxidase 2 [K13411; EC 1.6.3.1, 1.11.1.-]
DUOX1 (100012836): dual oxidase 1 [K13411; EC 1.6.3.1, 1.11.1.-]
BMPR1B (100016370): bone morphogenetic protein receptor type 1B [K13578; EC 2.7.11.30]
XPO1 (100031924): exportin 1 [K14290]
YWHAB (100024059): tyrosine 3-monooxygenase/tryptophan 5-monooxygenase activation protein beta [K16197]
YWHAZ (100030704): tyrosine 3-monooxygenase/tryptophan 5-monooxygenase activation protein zeta [K16197]
YWHAQ (100032061): tyrosine 3-monooxygenase/tryptophan 5-monooxygenase activation protein theta [K16197]
SPRY2 (100011432): protein sprouty homolog 2 [K17383]
CNKSR2 (100011109): connector enhancer of kinase suppressor of Ras 2 [K17536]
STRN3 (100013033): striatin 3 [K17608]
STRN4 (100021224): striatin 4 [K17608]
STRN (100027254): striatin [K17608]
KSR2 (100023537): kinase suppressor of ras 2 [K18529; EC 2.7.11.1]
RREB1 (100020612): ras responsive element binding protein 1 [K20210]
PROX1 (100016916): prospero homeobox 1 [K20211]
DUSP10 (100018106): dual specificity phosphatase 10 [K20216; EC 3.1.3.16, 3.1.3.48]
IPO7 (100021109): importin 7 [K20223]
CIC (100020367): capicua transcriptional repressor [K20225]
DOK2 (100033082): docking protein 2 [K20234]
SAMD10 (100019257): sterile alpha motif domain-containing protein 10/12 [K28209]
SAMD12 (100031801): sterile alpha motif domain-containing protein 10/12 [K28209]

The pathway described above: MAPK signaling pathway - fly - Monodelphis domestica (gray short-tailed opossum)
KEGG pathway mdo04013
Class: Environmental Information Processing > Signal transduction

The mitogen-activated protein kinase (MAPK) signaling cascades that are highly conserved from yeast to mammals use protein phosphorylation to convey signals intracellularly, and play a crucial role in mitosis, apoptosis, motility and metabolism. In fruit fly, three major classes of MAPK pathways have been distinguished with little or no redundancy, including extracellular signal-regulated kinase (ERK) / Rolled, c-Jun N-terminal kinase (JNK) / Bsk, and p38 kinase. Signals from growth factors or mitogens are dominantly transduced by the ERK pathway, whereas the JNK and p38 pathways are activated mostly by environmental stresses. The MAPK signaling cascades are typically linked to regulation of gene expression, because transcription factors are often the targets of regulatory phosphorylation events.
